Tetrahydrofolate biosynthesis in Lautropia mirabilis ATCC 51599

Class: Cofactor biosynthesis. Proteins placed by automatic annotation (unreviewed entries).

Sub-pathway: 7,8-dihydrofolate from 2-amino-4-hydroxy-6-hydroxymethyl-7,8-dihydropteridine diphosphate and 4-aminobenzoate
Step 1 of 2: dihydropteroate synthase (EC 2.5.1.15). Genes: folP (HMPREF0551_1318, E7RXA5)
  (7,8-dihydropterin-6-yl)methyl diphosphate + 4-aminobenzoate = 7,8-dihydropteroate + diphosphate [RHEA:19949]
Step 2 of 2: tetrahydrofolate synthase (EC 6.3.2.17); dihydrofolate synthase (EC 6.3.2.12). Genes: folC (HMPREF0551_1092, E7RWN0)
  (6S)-5,6,7,8-tetrahydrofolyl-(gamma-L-Glu)(n) + L-glutamate + ATP = (6S)-5,6,7,8-tetrahydrofolyl-(gamma-L-Glu)(n+1) + ADP + phosphate + H(+) [RHEA:10580]
  7,8-dihydropteroate + L-glutamate + ATP = 7,8-dihydrofolate + ADP + phosphate + H(+) [RHEA:23584]
  (6R)-5,10-methylenetetrahydrofolyl-(gamma-L-Glu)(n) + L-glutamate + ATP = (6R)-5,10-methylenetetrahydrofolyl-(gamma-L-Glu)(n+1) + ADP + phosphate + H(+) [RHEA:51912]
  10-formyltetrahydrofolyl-(gamma-L-Glu)(n) + L-glutamate + ATP = 10-formyltetrahydrofolyl-(gamma-L-Glu)(n+1) + ADP + phosphate + H(+) [RHEA:51904]

Sub-pathway: 5,6,7,8-tetrahydrofolate from 7,8-dihydrofolate
Step 1 of 1: dihydrofolate reductase (EC 1.5.1.3). Genes: folA (HMPREF0551_1163, E7RWV1)
  (6S)-5,6,7,8-tetrahydrofolate + NADP(+) = 7,8-dihydrofolate + NADPH + H(+) [RHEA:15009]

Not placed at a step:
Other members. Genes: folK (HMPREF0551_1579, E7RY08)
